L-valine degradation in Atrichornis clamosus

Class: Amino-acid degradation. Proteins placed by automatic annotation (unreviewed entries).

Member: 3-hydroxyisobutyryl-CoA hydrolase (EC 3.1.2.4). Genes: Hibch (ATRCLA_R02390, A0A852NQ39)
  3-hydroxy-2-methylpropanoyl-CoA + H2O = 3-hydroxy-2-methylpropanoate + CoA + H(+) [RHEA:20888]
